# Plant reproduction > gametogenesis > male gametophyt > stamen initiation > signalling polypeptide *(TPD1)

Organism: Solanum tuberosum
Source: MapMan bin assignment (Mercator4 v7, UniTato)

Genes assigned to this bin (4):
- Soltu.DM.03G020130
- Soltu.DM.11G000270
- Soltu.DM.11G006550
- Sotub11g005600

Identifier: 28.1.1.8.1
Parent bin: Plant reproduction > gametogenesis > male gametophyt > stamen initiation
